One subsystem of EMBL GEMs Deinococcus marmoris DSM 12784, a genome-scale metabolic model of Deinococcus marmoris DSM 12784: 117 reactions and 74 genes.
The model file names no subsystems; reactions are grouped by the subsystem or pathway that their identifiers have in BiGG, VMH, KEGG or MetaCyc, so a group may be only a fragment of its pathway.

1. 2',3'-cyclic-nucleotide phosphodiesterase (UMP) (periplasm), EC 3.1.4.16
   2',3'-Cyclic UMP + H2O → 3'-UMP + H+  (periplasm)
   Genes: WP_029482926.1

2. 3'-nucleotidase (UMP) (periplasm), EC 3.1.3.6
   3'-UMP + H2O → Phosphate + Uridine  (periplasm)
   Genes: WP_029482926.1

3. 2',3'-cyclic-nucleotide phosphodiesterase (CMP) (periplasm), EC 3.1.4.16
   2',3'-Cyclic CMP + H2O → 3'-cmp + H+  (periplasm)
   Genes: WP_029482926.1

4. 3'-nucleotidase (CMP) (periplasm), EC 3.1.3.6
   3'-cmp + H2O → Cytidine + Phosphate  (periplasm)
   Genes: WP_029482926.1

5. 2',3'-cyclic-nucleotide phosphodiesterase (AMP) (periplasm), EC 3.1.4.16
   2',3'-Cyclic AMP + H2O → 3'-AMP + H+  (periplasm)
   Genes: WP_029482926.1

6. 3'-nucleotidase (AMP) (periplasm), EC 3.1.3.6
   3'-AMP + H2O → Adenosine + Phosphate  (periplasm)
   Genes: WP_029482926.1

7. 2',3'-cyclic-nucleotide phosphodiesterase (GMP) (periplasm), EC 3.1.4.16
   2',3'-Cyclic GMP + H2O → 3'-GMP + H+  (periplasm)
   Genes: WP_029482926.1

8. 3'-nucleotidase (GMP) (periplasm), EC 3.1.3.6
   3'-GMP + H2O → Guanosine + Phosphate  (periplasm)
   Genes: WP_029482926.1

9. Adenylate kinase, EC 2.7.4.3
   AMP + ATP ⇌ 2 ADP  (cytosol)
   Genes: WP_029483712.1

10. Adentylate kinase (GTP), EC 2.7.4.4
   AMP + GTP ⇌ ADP + GDP  (cytosol)
   Genes: WP_029483712.1

11. Adenylate cyclase, EC 4.6.1.1
   ATP → CAMP + Diphosphate  (cytosol)

12. 3',5'-cyclic-nucleotide phosphodiesterase, EC 3.1.4.53
   CAMP + H2O → AMP + H+  (cytosol)
   Genes: WP_081846224.1 or WP_081846286.1 or WP_081846290.1

13. ADPribose diphosphatase, EC 3.6.1.13
   ADPribose + H2O → AMP + 2 H+ + Alpha-D-Ribose 5-phosphate  (cytosol)
   Genes: WP_029483309.1 or WP_029484091.1 or WP_034414930.1 or WP_081845839.1

14. Ap4A synthetase, EC 2.7.7
   2 ATP + H+ → P1,P4-Bis(5'-adenosyl) tetraphosphate + Diphosphate  (cytosol)
   Genes: WP_029483063.1

15. Ap4A hydrolase, EC 3.6.1.41
   P1,P4-Bis(5'-adenosyl) tetraphosphate + H2O → 2 ADP + 2 H+  (cytosol)
   Genes: WP_029483847.1 or WP_051655306.1

16. ATP amine hydrolysis (spontaneous), EC 3.5.4.18
   ATP + H+ + H2O → ITP + Ammonium  (cytosol)
   Genes: none (spontaneous)

17. Adentylate kinase (ITP)
   AMP + ITP ⇌ ADP + IDP  (cytosol)
   Genes: WP_029483712.1

18. Nucleoside-triphosphatase (ITP), EC 3.6.1.5
   H2O + ITP → H+ + IDP + Phosphate  (cytosol)
   Genes: WP_034415995.1

19. Nucleoside triphosphate pyrophosphorylase (itp), EC 3.6.1.8
   H2O + ITP → H+ + IMP + Diphosphate  (cytosol)
   Genes: WP_029484602.1 or WP_051655199.1

20. Cytosine deaminase, EC 3.5.4.1
   Cytosine + H+ + H2O → Ammonium + Uracil  (cytosol)
   Genes: WP_051655438.1

21. Dihydrouracil dehydrogenase (NAD), EC 1.3.1.1
   5,6-dihydrouracil + NAD+ ⇌ H+ + NADH + Uracil  (cytosol)

22. Deoxyuridine phosphorylase, EC 2.4.2.4
   Deoxyuridine + Phosphate ⇌ 2-Deoxy-D-ribose 1-phosphate + Uracil  (cytosol)
   Genes: WP_029480268.1 or WP_029484228.1

23. Purine-nucleoside phosphorylase (Deoxyadenosine), EC 2.4.2.1
   Deoxyadenosine + Phosphate ⇌ 2-Deoxy-D-ribose 1-phosphate + Adenine  (cytosol)
   Genes: WP_029484228.1

24. Purine-nucleoside phosphorylase (Deoxyguanosine), EC 2.4.2.4
   Deoxyguanosine + Phosphate ⇌ 2-Deoxy-D-ribose 1-phosphate + Guanine  (cytosol)
   Genes: WP_029484228.1

25. Purine-nucleoside phosphorylase (Deoxyinosine), EC 2.4.2.4
   Deoxyinosine + Phosphate ⇌ 2-Deoxy-D-ribose 1-phosphate + Hypoxanthine  (cytosol)
   Genes: WP_029484228.1

26. Thymidine phosphorylase, EC 2.4.2.4
   Phosphate + Thymidine ⇌ 2-Deoxy-D-ribose 1-phosphate + Thymine  (cytosol)
   Genes: WP_029480268.1

27. Hypoxanthine dehydrogenase, EC 1.17.1.4
   H2O + Hypoxanthine + NAD+ → H+ + NADH + Xanthine  (cytosol)
   Genes: WP_029482460.1 or (WP_029482651.1 and WP_029482652.1)

28. Purine-nucleoside phosphorylase (Xanthosine), EC 2.4.2.1
   Phosphate + Xanthosine ⇌ Alpha-D-Ribose 1-phosphate + Xanthine  (cytosol)
   Genes: WP_029484228.1

29. Purine-nucleoside phosphorylase (Adenosine), EC 2.4.2.1
   Adenosine + Phosphate ⇌ Adenine + Alpha-D-Ribose 1-phosphate  (cytosol)
   Genes: WP_029484228.1

30. Adenine deaminase, EC 3.5.4.2
   Adenine + H+ + H2O → Hypoxanthine + Ammonium  (cytosol)
   Genes: WP_029483335.1

31. Hypoxanthine phosphoribosyltransferase (Hypoxanthine), EC 2.4.2.8
   Hypoxanthine + 5-Phospho-alpha-D-ribose 1-diphosphate → IMP + Diphosphate  (cytosol)
   Genes: WP_029484347.1

32. Purine-nucleoside phosphorylase (Inosine), EC 2.4.2.15
   Inosine + Phosphate ⇌ Hypoxanthine + Alpha-D-Ribose 1-phosphate  (cytosol)
   Genes: WP_029484228.1

33. Purine-nucleoside phosphorylase (Guanosine), EC 2.4.2.15
   Guanosine + Phosphate ⇌ Guanine + Alpha-D-Ribose 1-phosphate  (cytosol)
   Genes: WP_029484228.1

34. Guanine deaminase, EC 3.5.4.3
   Guanine + H+ + H2O → Ammonium + Xanthine  (cytosol)
   Genes: WP_034414803.1

35. Xanthine dehydrogenase, EC 1.17.1.4
   H2O + NAD+ + Xanthine → H+ + NADH + Urate  (cytosol)
   Genes: WP_029482460.1 or (WP_029482651.1 and WP_029482652.1)

36. Xanthine phosphoribosyltransferase, EC 2.4.2.8
   5-Phospho-alpha-D-ribose 1-diphosphate + Xanthine → Diphosphate + Xanthosine 5'-phosphate  (cytosol)
   Genes: WP_029481505.1

37. 5'-nucleotidase (XMP), EC 3.1.3.5
   H2O + Xanthosine 5'-phosphate → Phosphate + Xanthosine  (cytosol)
   Genes: WP_029482926.1

38. Xanthosine hydrolase, EC 3.2.2.1
   H2O + Xanthosine → D-Ribose + Xanthine  (cytosol)
   Genes: WP_029481895.1

39. Guanine phosphoribosyltransferase, EC 2.4.2.8
   Guanine + 5-Phospho-alpha-D-ribose 1-diphosphate → GMP + Diphosphate  (cytosol)
   Genes: WP_029480066.1 or WP_029484347.1

40. Guanylate kinase (GMP:ATP), EC 2.7.4.8
   ATP + GMP ⇌ ADP + GDP  (cytosol)
   Genes: WP_029480733.1

41. 5'-nucleotidase (GMP), EC 3.1.3.5
   GMP + H2O → Guanosine + Phosphate  (cytosol)
   Genes: WP_029482926.1

42. Pyrimidine-nucleoside phosphorylase (uracil), EC 2.4.2.3
   Phosphate + Uridine ⇌ Alpha-D-Ribose 1-phosphate + Uracil  (cytosol)
   Genes: WP_029480268.1

43. Uracil phosphoribosyltransferase, EC 2.4.2.9
   5-Phospho-alpha-D-ribose 1-diphosphate + Uracil → Diphosphate + UMP  (cytosol)
   Genes: WP_029481052.1 or WP_029482783.1

44. 5'-nucleotidase (UMP), EC 3.1.3.5
   H2O + UMP → Phosphate + Uridine  (cytosol)
   Genes: WP_029482926.1 or WP_029484418.1 or WP_051655023.1

45. Uridine kinase  ATPUridine, EC 2.7.1.48
   ATP + Uridine → ADP + H+ + UMP  (cytosol)
   Genes: WP_029482778.1 or WP_081845919.1

46. UMP kinase, EC 2.7.4.4
   ATP + UMP ⇌ ADP + UDP  (cytosol)
   Genes: WP_029480977.1 or WP_029482464.1

47. Uridine kinase (GTP:Uridine), EC 2.7.1.48
   GTP + Uridine → GDP + H+ + UMP  (cytosol)
   Genes: WP_029482778.1 or WP_081845919.1

48. Adenine phosphoribosyltransferase, EC 2.4.2.8
   Adenine + 5-Phospho-alpha-D-ribose 1-diphosphate → AMP + Diphosphate  (cytosol)
   Genes: WP_029480066.1

49. Cytidylate kinase (CMP), EC 2.7.4.25
   ATP + CMP ⇌ ADP + CDP  (cytosol)
   Genes: WP_029482464.1

50. Nucleoside-diphosphate kinase (ATP:CDP), EC 2.7.4.6
   ATP + CDP ⇌ ADP + CTP  (cytosol)
   Genes: WP_029479986.1

51. Nucleoside-triphosphatase (CTP), EC 3.6.1.5
   CTP + H2O → CDP + H+ + Phosphate  (cytosol)
   Genes: WP_034415995.1

52. Pyruvate kinase(4), EC 2.7.1.40
   CDP + H+ + Phosphoenolpyruvate → CTP + Pyruvate  (cytosol)
   Genes: WP_029484194.1

53. Nucleoside triphosphate pyrophosphorylase (ctp), EC 3.6.1.8
   CTP + H2O → CMP + H+ + Diphosphate  (cytosol)
   Genes: WP_029482728.1 or WP_029484602.1

54. Ribonucleoside-diphosphate reductase (CDP), EC 1.17.4.1
   CDP + Reduced thioredoxin → DCDP + H2O + Oxidized thioredoxin  (cytosol)
   Genes: WP_029481187.1 or WP_029481540.1 or WP_034415464.1

55. Cytidylate kinase (dCMP), EC 2.7.4.25
   ATP + DCMP ⇌ ADP + DCDP  (cytosol)
   Genes: WP_029482464.1

56. Nucleoside-diphosphate kinase (ATP:dCDP), EC 2.7.4.6
   ATP + DCDP ⇌ ADP + DCTP  (cytosol)
   Genes: WP_029479986.1

57. DCTP deaminase, EC 3.5.4.13
   DCTP + H+ + H2O → DUTP + Ammonium  (cytosol)
   Genes: WP_029481116.1

58. DUTP diphosphatase, EC 3.6.1.23
   DUTP + H2O → DUMP + H+ + Diphosphate  (cytosol)
   Genes: WP_029480809.1 or WP_029483024.1

59. 5'-nucleotidase (dUMP), EC 3.1.3.89
   DUMP + H2O → Deoxyuridine + Phosphate  (cytosol)
   Genes: WP_029482926.1 or WP_029484418.1 or WP_051655023.1

60. Deoxyuridine kinase (ATP:Deoxyuridine), EC 2.7.1.21
   ATP + Deoxyuridine → ADP + DUMP + H+  (cytosol)
   Genes: WP_051655395.1

61. Thymidylate synthase, EC 2.1.1.45
   DUMP + 5,10-Methylenetetrahydrofolate → 7,8-Dihydrofolate + DTMP  (cytosol)
   Genes: WP_029482536.1 or WP_029484269.1

62. DTMP kinase, EC 2.7.4.9
   ATP + DTMP ⇌ ADP + DTDP  (cytosol)
   Genes: WP_029483322.1

63. Nucleoside-diphosphate kinase (ATP:dTDP), EC 2.7.4.6
   ATP + DTDP ⇌ ADP + DTTP  (cytosol)
   Genes: WP_029479986.1

64. Nucleoside triphosphate pyrophosphorylase (dttp), EC 3.6.1.19
   DTTP + H2O → DTMP + H+ + Diphosphate  (cytosol)
   Genes: WP_029480809.1 or WP_029484602.1

65. 5'-nucleotidase (dTMP), EC 3.1.3.89
   DTMP + H2O → Phosphate + Thymidine  (cytosol)
   Genes: WP_029482926.1 or WP_029484418.1 or WP_051655023.1

66. Thymidine kinase (ATP:thymidine), EC 2.7.1.21
   ATP + Thymidine → ADP + DTMP + H+  (cytosol)
   Genes: WP_051655395.1

67. Uridylate kinase (dUMP), EC 2.7.4.9
   ATP + DUMP ⇌ ADP + DUDP  (cytosol)
   Genes: WP_029480977.1

68. Nucleoside-diphosphate kinase (ATP:dUDP), EC 2.7.4.6
   ATP + DUDP ⇌ ADP + DUTP  (cytosol)
   Genes: WP_029479986.1

69. Nucleoside triphosphate pyrophosphorylase (dctp), EC 3.6.1.65
   DCTP + H2O → DCMP + H+ + Diphosphate  (cytosol)
   Genes: WP_029480809.1 or WP_029482728.1 or WP_029484602.1

70. 5'-nucleotidase (dCMP), EC 3.1.3.89
   DCMP + H2O → Deoxycytidine + Phosphate  (cytosol)
   Genes: WP_029482926.1

71. Deoxycytidine deaminase, EC 3.5.4.5
   Deoxycytidine + H+ + H2O → Deoxyuridine + Ammonium  (cytosol)
   Genes: WP_029479924.1

72. Diguanylate cyclase
   2 GTP → 2 Diphosphate + Cyclic diguanosine monophosphate  (cytosol)
   Genes: WP_029479988.1 or WP_029480258.1 or WP_029482618.1 or WP_029482619.1 or WP_029483082.1 or WP_029484461.1 or WP_051655245.1 or WP_051655613.1 or WP_051655658.1 or WP_051655693.1 or WP_081845853.1 or WP_081845922.1 or WP_081846032.1 or WP_081846155.1 or WP_081846169.1 or WP_081846225.1

73. GTP diphosphohydrolase, EC 3.6.1.5
   GTP + 2 H2O → GMP + 2 H+ + 2 Phosphate  (cytosol)
   Genes: WP_034414986.1

74. GTP amine hydrolysis (spontaneous)
   GTP + H+ + H2O → Ammonium + XTP  (cytosol)
   Genes: none (spontaneous)

75. Nucleoside triphosphate pyrophosphorylase (xtp), EC 3.6.1.66
   H2O + XTP → H+ + Diphosphate + Xanthosine 5'-phosphate  (cytosol)
   Genes: WP_051655199.1

76. Inosine hydrolase, EC 3.2.2.8
   H2O + Inosine → Hypoxanthine + D-Ribose  (cytosol)
   Genes: WP_029481895.1

77. Linear diguanylate phosphodiesterase
   H2O + 5-Phosphoguanylyl(3->5)guanosine → 2 GMP + H+  (cytosol)

78. Nucleoside-diphosphate kinase (ATP:GDP), EC 2.7.4.6
   ATP + GDP ⇌ ADP + GTP  (cytosol)
   Genes: WP_029479986.1

79. Nucleoside-diphosphate kinase (ATP:UDP), EC 2.7.4.6
   ATP + UDP ⇌ ADP + UTP  (cytosol)
   Genes: WP_029479986.1

80. Nucleoside triphosphate pyrophosphorylase (utp), EC 3.6.1.8
   H2O + UTP → H+ + Diphosphate + UMP  (cytosol)
   Genes: WP_029484602.1

81. Nicotinate-nucleotide adenylyltransferase, EC 2.7.7.18
   ATP + H+ + Nicotinate D-ribonucleotide ⇌ Deamino-NAD+ + Diphosphate  (cytosol)
   Genes: WP_051655543.1

82. 5'-nucleotidase (XMP), EC 3.1.3.5
   H2O + Xanthosine 5'-phosphate → Phosphate + Xanthosine  (periplasm)
   Genes: WP_029479844.1

83. 5'-nucleotidase (IMP), EC 3.1.3.5
   H2O + IMP → Inosine + Phosphate  (periplasm)
   Genes: WP_029479844.1

84. 5'-nucleotidase (UMP), EC 3.1.3.5
   H2O + UMP → Phosphate + Uridine  (periplasm)
   Genes: WP_029479844.1

85. 5'-nucleotidase (dCMP), EC 3.1.3.89
   DCMP + H2O → Deoxycytidine + Phosphate  (periplasm)
   Genes: WP_029479844.1

86. 5'-nucleotidase (CMP), EC 3.1.3.91
   CMP + H2O → Cytidine + Phosphate  (cytosol)
   Genes: WP_029482926.1

87. Cytidine deaminase, EC 3.5.4.5
   Cytidine + H+ + H2O → Ammonium + Uridine  (cytosol)
   Genes: WP_029479924.1

88. ATP:cytidine 5'-phosphotransferase, EC 2.7.1.48
   ATP + Cytidine → ADP + CMP + H+  (cytosol)
   Genes: WP_029482778.1 or WP_081845919.1

89. Cytidine kinase (GTP), EC 2.7.1.48
   Cytidine + GTP → CMP + GDP + H+  (cytosol)
   Genes: WP_029482778.1 or WP_081845919.1

90. 5'-nucleotidase (CMP), EC 3.1.3.91
   CMP + H2O → Cytidine + Phosphate  (periplasm)
   Genes: WP_029479844.1

91. 5'-nucleotidase (dTMP), EC 3.1.3.89
   DTMP + H2O → Phosphate + Thymidine  (periplasm)
   Genes: WP_029479844.1

92. 5'-nucleotidase (dAMP), EC 3.1.3.89
   DAMP + H2O → Deoxyadenosine + Phosphate  (periplasm)
   Genes: WP_029479844.1

93. 5'-nucleotidase (AMP), EC 3.1.3.5
   AMP + H2O → Adenosine + Phosphate  (cytosol)
   Genes: WP_029482926.1

94. Adenosine kinase, EC 2.7.1.74
   Adenosine + ATP → ADP + AMP + H+  (cytosol)
   Genes: WP_029479790.1 or WP_029483712.1

95. 5'-nucleotidase (AMP), EC 3.1.3.5
   AMP + H2O → Adenosine + Phosphate  (periplasm)
   Genes: WP_029479844.1

96. 5'-nucleotidase (dGMP), EC 3.1.3.89
   DGMP + H2O → Deoxyguanosine + Phosphate  (periplasm)
   Genes: WP_029479844.1

97. 5'-nucleotidase (GMP), EC 3.1.3.5
   GMP + H2O → Guanosine + Phosphate  (periplasm)
   Genes: WP_029479844.1

98. Nucleoside-triphosphatase (GTP), EC 3.6.5.6
   GTP + H2O → GDP + H+ + Phosphate  (cytosol)
   Genes: WP_034415995.1

99. Nucleoside triphosphate pyrophosphorylase (gtp), EC 3.6.1.8
   GTP + H2O → GMP + H+ + Diphosphate  (cytosol)
   Genes: WP_029482728.1 or WP_029482827.1 or WP_029483453.1 or WP_029484602.1

100. Nucleoside triphosphate pyrophosphorylase (atp), EC 3.6.1.8
   ATP + H2O → AMP + H+ + Diphosphate  (cytosol)
   Genes: WP_029484602.1

101. Pyruvate kinase(2), EC 2.7.1.40
   H+ + Phosphoenolpyruvate + UDP → Pyruvate + UTP  (cytosol)
   Genes: WP_029484194.1

102. Pyruvate kinase(3), EC 2.7.1.40
   GDP + H+ + Phosphoenolpyruvate → GTP + Pyruvate  (cytosol)
   Genes: WP_029484194.1

103. Ribonucleoside-diphosphate reductase (ADP), EC 1.17.4.1
   ADP + Reduced thioredoxin → DADP + H2O + Oxidized thioredoxin  (cytosol)
   Genes: WP_029481187.1 or WP_029481540.1 or WP_034415464.1

104. Deoxyadenylate kinase, EC 2.7.4.3
   ATP + DAMP ⇌ ADP + DADP  (cytosol)
   Genes: WP_029479757.1 or WP_029483712.1

105. Nucleoside-diphosphate kinase (ATP:dADP), EC 2.7.4.6
   ATP + DADP ⇌ ADP + DATP  (cytosol)
   Genes: WP_029479986.1

106. DATP amine hydrolysis (spontaneous)
   DATP + H+ + H2O → DITP + Ammonium  (cytosol)
   Genes: none (spontaneous)

107. Nucleoside triphosphate pyrophosphorylase (ditp), EC 3.6.1.66
   DITP + H2O → DIMP + H+ + Diphosphate  (cytosol)
   Genes: WP_029484602.1 or WP_051655199.1

108. 5'-nucleotidase (dIMP)
   DIMP + H2O → Deoxyinosine + Phosphate  (cytosol)

109. Nucleoside triphosphate pyrophosphorylase (datp), EC 3.6.1.19
   DATP + H2O → DAMP + H+ + Diphosphate  (cytosol)
   Genes: WP_029484602.1

110. 5'-nucleotidase (dAMP), EC 3.1.3.89
   DAMP + H2O → Deoxyadenosine + Phosphate  (cytosol)
   Genes: WP_029482926.1

111. Ribonucleoside-diphosphate reductase (GDP), EC 1.17.4.1
   GDP + Reduced thioredoxin → DGDP + H2O + Oxidized thioredoxin  (cytosol)
   Genes: WP_029481187.1 or WP_029481540.1 or WP_034415464.1

112. Deoxyguanylate kinase (dGMP:ATP), EC 2.7.4.8
   ATP + DGMP ⇌ ADP + DGDP  (cytosol)
   Genes: WP_029480733.1

113. Nucleoside-diphosphate kinase (ATP:dGDP), EC 2.7.4.6
   ATP + DGDP ⇌ ADP + DGTP  (cytosol)
   Genes: WP_029479986.1

114. Nucleoside triphosphate pyrophosphorylase (dgtp), EC 3.6.1.19
   DGTP + H2O → DGMP + H+ + Diphosphate  (cytosol)
   Genes: WP_029482728.1 or WP_029482827.1 or WP_029483453.1 or WP_029484602.1

115. 5'-nucleotidase (dGMP), EC 3.1.3.89
   DGMP + H2O → Deoxyguanosine + Phosphate  (cytosol)
   Genes: WP_029482926.1

116. Nucleoside triphosphate tripolyhydrolase, EC 3.1.5.1
   DGTP + H2O → Deoxyguanosine + Inorganic triphosphate  (cytosol)
   Genes: WP_029479910.1

117. Ribonucleoside-diphosphate reductase (UDP), EC 1.17.4.1
   Reduced thioredoxin + UDP → DUDP + H2O + Oxidized thioredoxin  (cytosol)
   Genes: WP_029481187.1 or WP_029481540.1 or WP_034415464.1

Genes: WP_029482926.1, WP_029483335.1, WP_029483712.1, WP_029479790.1, WP_029483309.1, WP_029484091.1, WP_034414930.1, WP_081845839.1, WP_029480066.1, WP_029483847.1, WP_051655306.1, WP_029483063.1, WP_051655438.1, WP_029479924.1, WP_029482778.1, WP_081845919.1, WP_029482464.1, WP_029479757.1, WP_029481116.1, WP_029480733.1, WP_029479988.1, WP_029480258.1, WP_029482618.1, WP_029482619.1, WP_029483082.1, WP_029484461.1, WP_051655245.1, WP_051655613.1, WP_051655658.1, WP_051655693.1, WP_081845853.1, WP_081845922.1, WP_081846032.1, WP_081846155.1, WP_081846169.1, WP_081846225.1, WP_029483322.1, WP_051655395.1, WP_029480268.1, WP_029484228.1, WP_029480809.1, WP_029483024.1, WP_034414986.1, WP_034414803.1, WP_029484347.1, WP_029482460.1, WP_029482651.1, WP_029482652.1, WP_029481895.1, WP_029479986.1, WP_051655543.1, WP_029484418.1, WP_051655023.1, WP_029479844.1, WP_034415995.1, WP_029482728.1, WP_029482827.1, WP_029483453.1, WP_029484602.1, WP_051655199.1, WP_029479910.1, WP_081846224.1, WP_081846286.1, WP_081846290.1, WP_029484194.1, WP_029481187.1, WP_029481540.1, WP_034415464.1, WP_029482536.1, WP_029484269.1, WP_029480977.1, WP_029481052.1, WP_029482783.1, WP_029481505.1

Subsystem: Nucleotide Salvage Pathway